A KEGG organism pathway
Organism: Corylus avellana (European hazelnut) (Eukaryotes > Plants > Eudicots > Birch family)
Projected from a reference pathway through KEGG orthologs, so not all of it need apply to this organism.

## Genes
* 132170469: polyubiquitin [K08770]
* 132173694: polyubiquitin-like [K08770]
* 132161667: polyubiquitin-like [K08770]
* 132173958: polyubiquitin [K08770]
* 132171597: polyubiquitin [K08770]
* UBQ1 (132191916): ubiquitin-ribosomal protein eL40 fusion protein [K02927]
* 132180037: ubiquitin-ribosomal protein eS31 fusion protein-like [K02977]
* 132181441: ubiquitin-ribosomal protein eS31 fusion protein [K02977]
* UBA1 (132164791): ubiquitin-activating enzyme E1 1 isoform X1 [K03178; EC 6.2.1.45]
* 132191476: ubiquitin-activating enzyme E1 2-like isoform X1 [K03178; EC 6.2.1.45]
* 132176302: SUMO-activating enzyme subunit 1B-1-like [K10684; EC 6.2.1.45]
* SAE2 (132180539): SUMO-activating enzyme subunit 2 [K10685; EC 6.2.1.45]
* ECR1 (132163243): NEDD8-activating enzyme E1 catalytic subunit [K10686; EC 6.2.1.64]
* 132179079: ubiquitin-conjugating enzyme E2 2-like [K10573; EC 2.3.2.23]
* 132174773: ubiquitin-conjugating enzyme E2 2 [K10573; EC 2.3.2.23]
* 132164141: ubiquitin-conjugating enzyme E2 20-like [K06688; EC 2.3.2.23]

The pathway described above: Ubiquitin mediated proteolysis - Corylus avellana (European hazelnut)
KEGG pathway cave04120
Class: Genetic Information Processing > Folding, sorting and degradation

Protein ubiquitination plays an important role in eukaryotic cellular processes. It mainly functions as a signal for 26S proteasome dependent protein degradation. The addition of ubiquitin to proteins being degraded is performed by a reaction cascade consisting of three enzymes, named E1 (ubiquitin activating enzyme), E2 (ubiquitin conjugating enzyme), and E3 (ubiquitin ligase). Each E3 has specificity to its substrate, or proteins to be targeted by ubiquitination. Many E3s are discovered in eukaryotes and they are classified into four types: HECT type, U-box type, single RING-finger type, and multi-subunit RING-finger type. Multi-subunit RING-finger E3s are exemplified by cullin-Rbx E3s and APC/C. They consist of a RING-finger-containing subunit (RBX1 or RBX2) that functions to bind E2s, a scaffold-like cullin molecule, adaptor proteins, and a target recognizing subunit that binds substrates.
